Glutathione redox reactions II

Organism: Marchantia polymorpha
Source: Plant Reactome R-MPO-1119298

Inferred computationally, by protein orthology, from the curated rice pathway; names of forms and residue numbers follow that pathway's proteins.

Parent pathway: Cofactor biosyntheses

Steps:

Step 1. Glutathione-disulfide reductase
GSSG + NADPH + H+ → 2 GSH + NADP+
Location: cytosol
Catalyst: Glutathione-disulfide reductase., glutathione-disulfide reductase (NADPH) activity (EC 1.8.1.7)
Where:
  GSSG = glutathione disulfide(2-)
  GSH = glutathionate(1-)
  Glutathione-disulfide reductase. = any of Mp1g25390, Mp1g20690
Follows, from another pathway: glutathione peroxidase (in Glutathione redox reactions I)
Leads on, in another pathway, to: glutathione peroxidase (in Glutathione redox reactions I)

Genes (2): Mp1g20690, Mp1g25390